(S)-3-hydroxy-3-methylglutaryl-CoA degradation in Cucurbita moschata

Class: Metabolic intermediate metabolism. Proteins placed by automatic annotation (unreviewed entries).

Sub-pathway: acetoacetate from (S)-3-hydroxy-3-methylglutaryl-CoA
Step 1 of 1: hydroxymethylglutaryl-CoA lyase (EC 4.1.3.4). Genes: LOC111441653 (A0A6J1F1Y8), LOC111449124 (A0A6J1FZ07), LOC111459265 (A0A6J1H0A6)
  (3S)-3-hydroxy-3-methylglutaryl-CoA = acetoacetate + acetyl-CoA [RHEA:24404]
